One subsystem of Gut microbiome atlas model msp_1851, a genome-scale metabolic model of unclassified Blautia (metagenomic species pangenome msp_1851): 15 reactions.
The model file names no subsystems; reactions are grouped by the subsystem or pathway that their identifiers have in BiGG, VMH, KEGG or MetaCyc, so a group may be only a fragment of its pathway.

1. 2,5-dioxopentanoate:NADP+ 5-oxidoreductase, EC 1.2.1.26
   H2O + NADP + 2,5-Dioxopentanoate -> NADPH + 2-Oxoglutarate + 2 H+  (cytosol)

2. D-xylose:NADP+ 1-oxidoreductase, EC 1.1.1.179
   NADP + Xylose <-> NADPH + H+ + D-Xylonolactone  (cytosol)

3. ATP:D-ribulose 5-phosphotransferase, EC 2.7.1.16, 2.7.1.47
   ATP + D-Ribulose -> ADP + D-Ribulose5-phosphate  (cytosol)

4. D-Altronate hydro-lyase, EC 4.2.1.7
   D-Altronate -> H2O + 2-keto-3-deoxygluconate  (cytosol)

5. 2-Dehydro-3-deoxy-D-gluconate:NAD+ 5-oxidoreductase, EC 1.1.1.125, 1.1.1.127
   NADH + H+ + 2,5-Diketo-3-deoxy-D-gluconate -> NAD + 2-keto-3-deoxygluconate  (cytosol)

6. ATP:D-xylulose 5-phosphotransferase, EC 2.7.1.17
   ATP + D-Lyxulose -> ADP + D-Xylulose5-phosphate  (cytosol)

7. L-ribulose-5-phosphate 4-epimerase, EC 5.1.3.4
   L-ribulose-5-phosphate <-> D-Xylulose5-phosphate  (cytosol)

8. L-Arabinose ketol-isomerase, EC 5.3.1.4
   L-Arabinose <-> L-Ribulose  (cytosol)

9. ATP:L-ribulose 5-phosphotransferase, EC 2.7.1.16
   ATP + L-Ribulose -> ADP + L-ribulose-5-phosphate  (cytosol)

10. D-Galacturonate ketol-isomerase, EC 5.3.1.12
   D-Galacturonate <-> D-Tagaturonate  (cytosol)

11. D-Altronate:NAD+ 3-oxidoreductase, EC 1.1.1.58
   NAD + D-Altronate <-> NADH + H+ + D-Tagaturonate  (cytosol)

12. D-Mannonate:NAD+ 5-oxidoreductase, EC 1.1.1.57
   NAD + D-Mannonate <-> NADH + H+ + D-Fructuronate  (cytosol)

13. D-Glucuronate ketol-isomerase, EC 5.3.1.12
   Glucuronate <-> D-Fructuronate  (cytosol)

14. D-mannonate hydro-lyase, EC 4.2.1.8
   D-Mannonate -> H2O + 2-keto-3-deoxygluconate  (cytosol)

15. beta-D-Glucuronoside glucuronosohydrolase, EC 3.2.1.31
   H2O + Glucuronide -> Alcohol + Glucuronate  (cytosol)

Subsystem: Pentose and glucuronate interconversions